Organism: Brassica oleracea
Source: PlantRegMap (part 1 of 2)

Genes with the motif in their promoter (2587):
ccmB, cox1, LOC106292176, LOC106292197, LOC106292200, LOC106292221, LOC106292286, LOC106292344, LOC106292411, LOC106292482, LOC106292545, LOC106292570, LOC106292571, LOC106292572, LOC106292580, LOC106292581, LOC106292610, LOC106292615, LOC106292618, LOC106292625, LOC106292650, LOC106292679, LOC106292690, LOC106292698, LOC106292708,
LOC106292711, LOC106292718, LOC106292723, LOC106292735, LOC106292737, LOC106292765, LOC106292767, LOC106292773, LOC106292785, LOC106292789, LOC106292795, LOC106292804, LOC106292831, LOC106292832, LOC106292839, LOC106292843, LOC106292846, LOC106292847, LOC106292855, LOC106292889, LOC106292893, LOC106292903, LOC106292929, LOC106292930, LOC106292933,
LOC106292962, LOC106292965, LOC106292973, LOC106292984, LOC106292987, LOC106292995, LOC106293001, LOC106293002, LOC106293003, LOC106293021, LOC106293029, LOC106293045, LOC106293055, LOC106293058, LOC106293075, LOC106293100, LOC106293132, LOC106293143, LOC106293174, LOC106293187, LOC106293191, LOC106293196, LOC106293200, LOC106293209, LOC106293235,
LOC106293239, LOC106293254, LOC106293256, LOC106293258, LOC106293307, LOC106293330, LOC106293355, LOC106293428, LOC106293438, LOC106293452, LOC106293462, LOC106293514, LOC106293534, LOC106293536, LOC106293538, LOC106293544, LOC106293549, LOC106293555, LOC106293558, LOC106293559, LOC106293576, LOC106293595, LOC106293601, LOC106293615, LOC106293617,
LOC106293656, LOC106293657, LOC106293660, LOC106293702, LOC106293721, LOC106293734, LOC106293735, LOC106293754, LOC106293757, LOC106293786, LOC106293802, LOC106293830, LOC106293842, LOC106293847, LOC106293882, LOC106293910, LOC106293913, LOC106293936, LOC106293937, LOC106293949, LOC106293964, LOC106293996, LOC106293998, LOC106294041, LOC106294044,
LOC106294050, LOC106294051, LOC106294074, LOC106294077, LOC106294104, LOC106294115, LOC106294117, LOC106294133, LOC106294156, LOC106294203, LOC106294209, LOC106294211, LOC106294234, LOC106294235, LOC106294247, LOC106294262, LOC106294268, LOC106294382, LOC106294386, LOC106294403, LOC106294433, LOC106294439, LOC106294440, LOC106294441, LOC106294478,
LOC106294490, LOC106294511, LOC106294515, LOC106294542, LOC106294595, LOC106294618, LOC106294653, LOC106294661, LOC106294676, LOC106294691, LOC106294693, LOC106294694, LOC106294706, LOC106294737, LOC106294739, LOC106294741, LOC106294742, LOC106294762, LOC106294768, LOC106294779, LOC106294800, LOC106294803, LOC106294875, LOC106294918, LOC106294947,
LOC106295015, LOC106295035, LOC106295054, LOC106295066, LOC106295067, LOC106295092, LOC106295100, LOC106295117, LOC106295166, LOC106295172, LOC106295179, LOC106295187, LOC106295217, LOC106295222, LOC106295257, LOC106295293, LOC106295301, LOC106295304, LOC106295347, LOC106295364, LOC106295366, LOC106295374, LOC106295376, LOC106295406, LOC106295433,
LOC106295489, LOC106295513, LOC106295548, LOC106295552, LOC106295558, LOC106295569, LOC106295588, LOC106295641, LOC106295666, LOC106295668, LOC106295675, LOC106295678, LOC106295684, LOC106295685, LOC106295694, LOC106295722, LOC106295781, LOC106295794, LOC106295797, LOC106295803, LOC106295805, LOC106295828, LOC106295831, LOC106295841, LOC106295843,
LOC106295870, LOC106295879, LOC106295890, LOC106295941, LOC106295979, LOC106295990, LOC106296015, LOC106296063, LOC106296072, LOC106296093, LOC106296130, LOC106296145, LOC106296156, LOC106296198, LOC106296237, LOC106296241, LOC106296261, LOC106296299, LOC106296313, LOC106296320, LOC106296364, LOC106296375, LOC106296388, LOC106296393, LOC106296396,
LOC106296399, LOC106296407, LOC106296411, LOC106296453, LOC106296510, LOC106296514, LOC106296519, LOC106296520, LOC106296556, LOC106296589, LOC106296591, LOC106296601, LOC106296628, LOC106296673, LOC106296686, LOC106296702, LOC106296705, LOC106296706, LOC106296741, LOC106296748, LOC106296758, LOC106296770, LOC106296781, LOC106296782, LOC106296804,
LOC106296817, LOC106296829, LOC106296830, LOC106296847, LOC106296855, LOC106296868, LOC106296872, LOC106296873, LOC106296907, LOC106296916, LOC106296918, LOC106296931, LOC106296943, LOC106296949, LOC106296952, LOC106296961, LOC106296978, LOC106296982, LOC106296984, LOC106296985, LOC106296988, LOC106297031, LOC106297052, LOC106297060, LOC106297078,
LOC106297080, LOC106297083, LOC106297129, LOC106297131, LOC106297160, LOC106297166, LOC106297180, LOC106297197, LOC106297217, LOC106297246, LOC106297356, LOC106297471, LOC106297505, LOC106297522, LOC106297552, LOC106297555, LOC106297646, LOC106297660, LOC106297664, LOC106297665, LOC106297710, LOC106297728, LOC106297737, LOC106297739, LOC106297802,
LOC106297805, LOC106297806, LOC106297811, LOC106297818, LOC106297864, LOC106297905, LOC106297988, LOC106297997, LOC106298004, LOC106298053, LOC106298087, LOC106298118, LOC106298201, LOC106298212, LOC106298222, LOC106298271, LOC106298291, LOC106298299, LOC106298321, LOC106298355, LOC106298370, LOC106298378, LOC106298416, LOC106298420, LOC106298423,
LOC106298425, LOC106298436, LOC106298477, LOC106298480, LOC106298492, LOC106298496, LOC106298519, LOC106298530, LOC106298540, LOC106298550, LOC106298552, LOC106298557, LOC106298571, LOC106298593, LOC106298597, LOC106298625, LOC106298664, LOC106298670, LOC106298716, LOC106298720, LOC106298730, LOC106298758, LOC106298760, LOC106298768, LOC106298805,
LOC106298820, LOC106298829, LOC106298842, LOC106298843, LOC106298847, LOC106298848, LOC106298849, LOC106298859, LOC106298864, LOC106298868, LOC106298907, LOC106298934, LOC106298955, LOC106298960, LOC106298976, LOC106299000, LOC106299002, LOC106299015, LOC106299031, LOC106299039, LOC106299054, LOC106299061, LOC106299085, LOC106299106, LOC106299116,
LOC106299146, LOC106299181, LOC106299187, LOC106299194, LOC106299227, LOC106299237, LOC106299253, LOC106299315, LOC106299333, LOC106299345, LOC106299357, LOC106299360, LOC106299363, LOC106299410, LOC106299480, LOC106299506, LOC106299524, LOC106299566, LOC106299595, LOC106299625, LOC106299627, LOC106299633, LOC106299682, LOC106299702, LOC106299738,
LOC106299773, LOC106299810, LOC106299832, LOC106299852, LOC106299894, LOC106299897, LOC106299924, LOC106299960, LOC106299964, LOC106299965, LOC106299971, LOC106299986, LOC106299987, LOC106300010, LOC106300012, LOC106300018, LOC106300035, LOC106300039, LOC106300148, LOC106300182, LOC106300185, LOC106300194, LOC106300211, LOC106300213, LOC106300228,
LOC106300244, LOC106300246, LOC106300249, LOC106300259, LOC106300291, LOC106300337, LOC106300363, LOC106300364, LOC106300370, LOC106300406, LOC106300410, LOC106300479, LOC106300516, LOC106300518, LOC106300523, LOC106300553, LOC106300570, LOC106300571, LOC106300577, LOC106300595, LOC106300635, LOC106300676, LOC106300677, LOC106300716, LOC106300757,
LOC106300800, LOC106300810, LOC106300831, LOC106300836, LOC106300846, LOC106300851, LOC106300870, LOC106300913, LOC106300933, LOC106300940, LOC106300943, LOC106300956, LOC106300976, LOC106300995, LOC106301027, LOC106301046, LOC106301049, LOC106301063, LOC106301078, LOC106301095, LOC106301110, LOC106301121, LOC106301143, LOC106301149, LOC106301217,
LOC106301231, LOC106301236, LOC106301281, LOC106301285, LOC106301326, LOC106301333, LOC106301336, LOC106301354, LOC106301372, LOC106301373, LOC106301417, LOC106301441, LOC106301457, LOC106301458, LOC106301467, LOC106301470, LOC106301513, LOC106301518, LOC106301530, LOC106301601, LOC106301607, LOC106301623, LOC106301631, LOC106301646, LOC106301650,
LOC106301742, LOC106301744, LOC106301778, LOC106301805, LOC106301817, LOC106301819, LOC106301824, LOC106301828, LOC106301843, LOC106301878, LOC106301903, LOC106301940, LOC106301946, LOC106301958, LOC106301985, LOC106302016, LOC106302039, LOC106302040, LOC106302045, LOC106302054, LOC106302080, LOC106302105, LOC106302163, LOC106302188, LOC106302220,
LOC106302237, LOC106302246, LOC106302252, LOC106302291, LOC106302293, LOC106302296, LOC106302392, LOC106302401, LOC106302456, LOC106302460, LOC106302571, LOC106302607, LOC106302656, LOC106302698, LOC106302729, LOC106302757, LOC106302827, LOC106302896, LOC106302906, LOC106302926, LOC106302941, LOC106302946, LOC106302991, LOC106303031, LOC106303037,
LOC106303082, LOC106303095, LOC106303112, LOC106303122, LOC106303132, LOC106303159, LOC106303218, LOC106303219, LOC106303253, LOC106303270, LOC106303311, LOC106303317, LOC106303320, LOC106303335, LOC106303355, LOC106303429, LOC106303493, LOC106303508, LOC106303515, LOC106303532, LOC106303563, LOC106303570, LOC106303622, LOC106303636, LOC106303637,
LOC106303681, LOC106303698, LOC106303709, LOC106303733, LOC106303736, LOC106303750, LOC106303806, LOC106303807, LOC106303814, LOC106303822, LOC106303825, LOC106303850, LOC106303855, LOC106303867, LOC106303892, LOC106303907, LOC106303943, LOC106303978, LOC106303987, LOC106303994, LOC106303999, LOC106304028, LOC106304080, LOC106304095, LOC106304137,
LOC106304197, LOC106304240, LOC106304258, LOC106304267, LOC106304274, LOC106304295, LOC106304297, LOC106304314, LOC106304338, LOC106304345, LOC106304388, LOC106304414, LOC106304433, LOC106304453, LOC106304458, LOC106304462, LOC106304463, LOC106304466, LOC106304495, LOC106304498, LOC106304537, LOC106304571, LOC106304587, LOC106304692, LOC106304703,
LOC106304708, LOC106304716, LOC106304721, LOC106304776, LOC106304829, LOC106304846, LOC106304858, LOC106304861, LOC106304881, LOC106304909, LOC106304943, LOC106304947, LOC106304957, LOC106304961, LOC106304969, LOC106304976, LOC106304986, LOC106304993, LOC106305009, LOC106305018, LOC106305101, LOC106305148, LOC106305155, LOC106305182, LOC106305209,
LOC106305211, LOC106305228, LOC106305254, LOC106305257, LOC106305260, LOC106305263, LOC106305264, LOC106305268, LOC106305299, LOC106305330, LOC106305350, LOC106305362, LOC106305364, LOC106305370, LOC106305382, LOC106305388, LOC106305396, LOC106305427, LOC106305436, LOC106305450, LOC106305511, LOC106305530, LOC106305566, LOC106305609, LOC106305620,
LOC106305632, LOC106305638, LOC106305646, LOC106305687, LOC106305723, LOC106305724, LOC106305747, LOC106305756, LOC106305765, LOC106305769, LOC106305804, LOC106305806, LOC106305807, LOC106305833, LOC106305843, LOC106305854, LOC106305860, LOC106305904, LOC106305912, LOC106305958, LOC106305964, LOC106305980, LOC106305997, LOC106306002, LOC106306015,
LOC106306027, LOC106306038, LOC106306051, LOC106306081, LOC106306083, LOC106306155, LOC106306156, LOC106306162, LOC106306165, LOC106306179, LOC106306185, LOC106306198, LOC106306203, LOC106306252, LOC106306257, LOC106306261, LOC106306396, LOC106306397, LOC106306438, LOC106306444, LOC106306455, LOC106306474, LOC106306477, LOC106306485, LOC106306514,
LOC106306529, LOC106306532, LOC106306535, LOC106306563, LOC106306574, LOC106306577, LOC106306650, LOC106306657, LOC106306665, LOC106306694, LOC106306704, LOC106306732, LOC106306755, LOC106306764, LOC106306782, LOC106306793, LOC106306914, LOC106306926, LOC106306931, LOC106306953, LOC106306978, LOC106306987, LOC106307002, LOC106307030, LOC106307058,
LOC106307066, LOC106307088, LOC106307116, LOC106307122, LOC106307134, LOC106307138, LOC106307145, LOC106307160, LOC106307165, LOC106307175, LOC106307186, LOC106307196, LOC106307242, LOC106307246, LOC106307293, LOC106307298, LOC106307324, LOC106307340, LOC106307364, LOC106307380, LOC106307381, LOC106307382, LOC106307386, LOC106307400, LOC106307411,
LOC106307530, LOC106307579, LOC106307619, LOC106307674, LOC106307679, LOC106307689, LOC106307690, LOC106307703, LOC106307705, LOC106307717, LOC106307730, LOC106307748, LOC106307798, LOC106307811, LOC106307821, LOC106307834, LOC106307852, LOC106307873, LOC106307884, LOC106307886, LOC106307890, LOC106307940, LOC106307968, LOC106307983, LOC106307997,
LOC106308021, LOC106308046, LOC106308079, LOC106308172, LOC106308188, LOC106308201, LOC106308216, LOC106308242, LOC106308276, LOC106308289, LOC106308308, LOC106308315, LOC106308343, LOC106308352, LOC106308400, LOC106308407, LOC106308422, LOC106308424, LOC106308455, LOC106308487, LOC106308598, LOC106308608, LOC106308660, LOC106308691, LOC106308724,
LOC106308736, LOC106308786, LOC106308794, LOC106308813, LOC106308830, LOC106308856, LOC106308858, LOC106308943, LOC106308980, LOC106309008, LOC106309013, LOC106309018, LOC106309025, LOC106309050, LOC106309109, LOC106309111, LOC106309154, LOC106309221, LOC106309248, LOC106309249, LOC106309281, LOC106309282, LOC106309325, LOC106309328, LOC106309329,
LOC106309363, LOC106309370, LOC106309495, LOC106309497, LOC106309531, LOC106309563, LOC106309567, LOC106309572, LOC106309573, LOC106309600, LOC106309607, LOC106309608, LOC106309615, LOC106309632, LOC106309635, LOC106309707, LOC106309757, LOC106309783, LOC106309811, LOC106309820, LOC106309834, LOC106309835, LOC106309846, LOC106309866, LOC106309884,
LOC106309894, LOC106309900, LOC106309907, LOC106309915, LOC106309934, LOC106309942, LOC106309955, LOC106309962, LOC106309988, LOC106310038, LOC106310040, LOC106310070, LOC106310096, LOC106310128, LOC106310139, LOC106310142, LOC106310209, LOC106310300, LOC106310305, LOC106310306, LOC106310314, LOC106310316, LOC106310317, LOC106310336, LOC106310342,
LOC106310380, LOC106310387, LOC106310454, LOC106310460, LOC106310465, LOC106310473, LOC106310509, LOC106310516, LOC106310518, LOC106310535, LOC106310554, LOC106310565, LOC106310581, LOC106310616, LOC106310632, LOC106310640, LOC106310657, LOC106310700, LOC106310703, LOC106310709, LOC106310721, LOC106310746, LOC106310750, LOC106310801, LOC106310859,
LOC106310862, LOC106310875, LOC106310881, LOC106310908, LOC106310911, LOC106310946, LOC106310955, LOC106310963, LOC106310998, LOC106311001, LOC106311058, LOC106311077, LOC106311144, LOC106311146, LOC106311153, LOC106311177, LOC106311179, LOC106311203, LOC106311247, LOC106311363, LOC106311378, LOC106311382, LOC106311390, LOC106311399, LOC106311440,
LOC106311484, LOC106311486, LOC106311515, LOC106311523, LOC106311597, LOC106311603, LOC106311612, LOC106311658, LOC106311675, LOC106311705, LOC106311721, LOC106311731, LOC106311764, LOC106311767, LOC106311789, LOC106311797, LOC106311814, LOC106311847, LOC106311871, LOC106311912, LOC106311919, LOC106311932, LOC106311962, LOC106311963, LOC106311968,
LOC106311977, LOC106311999, LOC106312010, LOC106312049, LOC106312053, LOC106312055, LOC106312058, LOC106312145, LOC106312151, LOC106312186, LOC106312207, LOC106312216, LOC106312245, LOC106312249, LOC106312252, LOC106312256, LOC106312260, LOC106312262, LOC106312263, LOC106312276, LOC106312297, LOC106312319, LOC106312327, LOC106312329, LOC106312362,
LOC106312367, LOC106312377, LOC106312378, LOC106312412, LOC106312428, LOC106312447, LOC106312468, LOC106312469, LOC106312490, LOC106312528, LOC106312612, LOC106312617, LOC106312635, LOC106312637, LOC106312651, LOC106312655, LOC106312671, LOC106312686, LOC106312690, LOC106312716, LOC106312722, LOC106312725, LOC106312757, LOC106312758, LOC106312764,
LOC106312777, LOC106312820, LOC106312841, LOC106312856, LOC106312859, LOC106312920, LOC106312929, LOC106312943, LOC106312948, LOC106312964, LOC106312971, LOC106312999, LOC106313004, LOC106313011, LOC106313027, LOC106313039, LOC106313102, LOC106313111, LOC106313119, LOC106313127, LOC106313128, LOC106313140, LOC106313154, LOC106313164, LOC106313170,
LOC106313194, LOC106313201, LOC106313259, LOC106313288, LOC106313290, LOC106313303, LOC106313350, LOC106313368, LOC106313372, LOC106313387, LOC106313392, LOC106313395, LOC106313418, LOC106313420, LOC106313427, LOC106313472, LOC106313478, LOC106313495, LOC106313502, LOC106313533, LOC106313560, LOC106313578, LOC106313626, LOC106313633, LOC106313653,
LOC106313666, LOC106313672, LOC106313725, LOC106313746, LOC106313757, LOC106313758, LOC106313775, LOC106313788, LOC106313791, LOC106313800, LOC106313805, LOC106313863, LOC106313879, LOC106313880, LOC106313898, LOC106313933, LOC106313937, LOC106313940, LOC106313947, LOC106313951, LOC106313966, LOC106313975, LOC106313994, LOC106314000, LOC106314002,
LOC106314083, LOC106314098, LOC106314114, LOC106314231, LOC106314250, LOC106314257, LOC106314281, LOC106314290, LOC106314295, LOC106314312, LOC106314343, LOC106314345, LOC106314347, LOC106314382, LOC106314385, LOC106314431, LOC106314484, LOC106314532, LOC106314556, LOC106314613, LOC106314697, LOC106314699, LOC106314834, LOC106314848, LOC106314854,
LOC106314959, LOC106314992, LOC106314994, LOC106315005, LOC106315017, LOC106315064, LOC106315119, LOC106315156, LOC106315199, LOC106315226, LOC106315306, LOC106315344, LOC106315349, LOC106315373, LOC106315386, LOC106315388, LOC106315394, LOC106315398, LOC106315402, LOC106315419, LOC106315422, LOC106315429, LOC106315438, LOC106315464, LOC106315469,
LOC106315499, LOC106315508, LOC106315529, LOC106315531, LOC106315533, LOC106315538, LOC106315546, LOC106315566, LOC106315642, LOC106315649, LOC106315654, LOC106315663, LOC106315686, LOC106315706, LOC106315709, LOC106315732, LOC106315747, LOC106315756, LOC106315764, LOC106315771, LOC106315777, LOC106315791, LOC106315811, LOC106315839, LOC106315869,
LOC106315894, LOC106315922, LOC106315935, LOC106315976, LOC106315992, LOC106316009, LOC106316027, LOC106316040, LOC106316065, LOC106316068, LOC106316074, LOC106316083, LOC106316091, LOC106316144, LOC106316199, LOC106316203, LOC106316265, LOC106316278, LOC106316291, LOC106316355, LOC106316375, LOC106316387, LOC106316404, LOC106316409, LOC106316463,
LOC106316464, LOC106316474, LOC106316476, LOC106316484, LOC106316488, LOC106316498, LOC106316511, LOC106316520, LOC106316521, LOC106316551, LOC106316557, LOC106316571, LOC106316576, LOC106316596, LOC106316614, LOC106316619, LOC106316624, LOC106316628, LOC106316639, LOC106316650, LOC106316655, LOC106316692, LOC106316701, LOC106316702, LOC106316708,
LOC106316711, LOC106316739, LOC106316748, LOC106316761, LOC106316763, LOC106316765, LOC106316767, LOC106316774, LOC106316783, LOC106316790, LOC106316802, LOC106316808, LOC106316876, LOC106316893, LOC106316901, LOC106316906, LOC106316978, LOC106316991, LOC106317013, LOC106317028, LOC106317130, LOC106317149, LOC106317151, LOC106317164, LOC106317177,
LOC106317178, LOC106317198, LOC106317201, LOC106317211, LOC106317212, LOC106317238, LOC106317245, LOC106317257, LOC106317259, LOC106317272, LOC106317341, LOC106317359, LOC106317375, LOC106317382, LOC106317388, LOC106317408, LOC106317442, LOC106317467, LOC106317481, LOC106317493, LOC106317517, LOC106317555, LOC106317570, LOC106317576, LOC106317580

Regulon: LOC106298285 targets
